Organism: Pseudoalteromonas ruthenica. Proteins placed by automatic annotation (unreviewed entries).

Member: anhydro-N-acetylmuramic acid kinase (EC 2.7.1.170). Genes: anmK (TW72_16760, A0A0F4PN78)
  1,6-anhydro-N-acetyl-beta-muramate + ATP + H2O = N-acetyl-D-muramate 6-phosphate + ADP + H(+) [RHEA:24952]
Member: N-acetylmuramic acid 6-phosphate etherase (EC 4.2.1.126). Genes: murQ (TW72_14725, A0A0F4PNV8)
  N-acetyl-D-muramate 6-phosphate + H2O = N-acetyl-D-glucosamine 6-phosphate + (R)-lactate [RHEA:26410]

Pathway: 1,6-anhydro-N-acetylmuramate degradation (amino-sugar metabolism) in Pseudoalteromonas ruthenica.
